Organism: Physcomitrium patens
Source: MapMan bin assignment (MapMan store resource 542)

Genes assigned to this bin (2):
- pp3c21_9790v3.1
- pp3c18_13990v3.1

MapMan bin: RNA processing > RNA modification > mRNA polyadenylation > poly(A) RNA polymerase activity > poly(A) RNA polymerase
Identifier: 16.2.2.1.1
Parent bin: RNA processing > RNA modification > mRNA polyadenylation > poly(A) RNA polymerase activity
